EMBL GEMs Facklamia sourekii ATCC 700629: Alternate Carbon Metabolism
Organism: Facklamia sourekii ATCC 700629
58 reactions and 37 genes.
The model file names no subsystems; reactions are grouped by the subsystem or pathway that their identifiers have in BiGG, VMH, KEGG or MetaCyc, so a group may be only a fragment of its pathway.

- D-Ribulose 5-phosphate <=> D-Arabinose 5-phosphate in the cytosol. Arabinose-5-phosphate isomerase (EC 5.3.1.13), no gene assigned.
- 1,4-alpha-D-glucan => Maltohexaose in the cytosol. Alpha-amylase, encoded by WP_035420396.1.
- Maltose + Maltohexaose => D-Glucose + Maltoheptaose in the cytosol. Amylomaltase (maltohexaose) (EC 2.4.1.25), encoded by WP_028118378.1.
- Maltoheptaose + Phosphate <=> D-Glucose 1-phosphate + Maltohexaose in the cytosol. Maltodextrin phosphorylase (maltoheptaose) (EC 2.4.1.1), encoded by WP_028118207.1.
- Maltopentaose + Phosphate <=> D-Glucose 1-phosphate + Maltotetraose in the cytosol. Maltodextrin phosphorylase (maltopentaose) (EC 2.4.1.1), encoded by WP_028118207.1.
- Maltohexaose + Phosphate <=> D-Glucose 1-phosphate + Maltopentaose in the cytosol. Maltodextrin phosphorylase (maltohexaose) (EC 2.4.1.1), encoded by WP_028118207.1.
- D-Glucose 1-phosphate <=> D-Glucose 6-phosphate in the cytosol. Phosphoglucomutase (EC 5.4.2.5), encoded by WP_028119055.1 or WP_028119376.1.
- Maltose + Maltopentaose => D-Glucose + Maltohexaose in the cytosol. Amylomaltase (maltopentaose) (EC 2.4.1.25), encoded by WP_028118378.1.
- Maltose + Maltotetraose => D-Glucose + Maltopentaose in the cytosol. Amylomaltase (maltotetraose) (EC 2.4.1.25), encoded by WP_028118378.1.
- H2O + Maltotetraose => D-Glucose + Maltotriose in the cytosol. Maltodextrin glucosidase (maltotetraose), no gene assigned.
- Maltose + Maltotriose => D-Glucose + Maltotetraose in the cytosol. Amylomaltase (maltotriose) (EC 2.4.1.25), encoded by WP_028118378.1.
- Maltotetraose => Maltosyltrehalose in the cytosol. Maltooligosyltrehalose synthase (maltotetraose), no gene assigned.
- H2O + Maltosyltrehalose => Maltose + Trehalose in the cytosol. Maltooligosyltrehalose trehalohydrolase (maltosyltrehalose), no gene assigned.
- Trehalose <=> Maltose in the cytosol. Maltose trehalose isomerase (EC 5.4.99.16), no gene assigned.
- N-Acetylneuraminate => N-Acetyl-D-mannosamine + Pyruvate in the cytosol. N-Acetylneuraminate lyase (EC 4.1.3.3), no gene assigned.
- N-Acetyl-D-mannosamine + ATP => N-Acetyl-D-mannosamine 6-phosphate + ADP + H+ in the cytosol. N-acetyl-D-mannosamine kinase (EC 2.7.1.60), encoded by WP_028118739.1.
- N-Acetyl-D-mannosamine 6-phosphate <=> N-Acetyl-D-glucosamine 6-phosphate in the cytosol. N-acetylmannosamine 6-phosphate epimerase (EC 5.1.3.9), no gene assigned.
- N-Acetyl-D-glucosamine 6-phosphate + H2O => Acetate + D-Glucosamine 6-phosphate in the cytosol. N-acetylglucosamine-6-phosphate deacetylase (EC 3.5.1.25), no gene assigned.
- D-Glucosamine 6-phosphate + H2O => D-Fructose 6-phosphate + Ammonium in the cytosol. Glucosamine-6-phosphate deaminase (EC 3.5.99.6), encoded by WP_028119045.1.
- D-Fructose 6-phosphate + H2O => D-Fructose + Phosphate in the cytosol. D-fructose 6-phosphate phosphatase, encoded by WP_028118559.1.
- ATP + D-Fructose => ADP + D-Fructose 6-phosphate + H+ in the cytosol. Hexokinase (D-fructose:ATP) (EC 2.7.1.4), encoded by WP_028118437.1.
- D-Mannitol 1-phosphate + NAD+ <=> D-Fructose 6-phosphate + H+ + NADH in the cytosol. Mannitol-1-phosphate 5-dehydrogenase (EC 1.1.1.17), encoded by WP_028119497.1.
- Allantoate + 2 H+ + 2 H2O => CO2 + 2 Ammonium + (-)-Ureidoglycolate in the cytosol. Allantoate amidohydrolase (EC 3.5.3.9), encoded by WP_028118330.1 or WP_028119436.1.
- NAD+ + (-)-Ureidoglycolate => H+ + NADH + Oxalureate in the cytosol. Ureidoglycolate dehydrogenase (EC 1.1.1.350), encoded by WP_028119234.1.
- D Arabinose <=> D-Ribulose in the cytosol. L-fucose isomerase (EC 5.3.1.3), encoded by WP_035420240.1.
- Butanal + H2O + Ferredoxin (oxidized form 4:2) <=> Butyrate (n-C4:0) + 3 H+ + Ferredoxin (reduced form 4:2) in the cytosol. Butyraldehyde:ferredoxin oxidoreductase, no gene assigned.
- 2-Dehydro-3-deoxy-D-gluconate + ATP => 2-Dehydro-3-deoxy-D-gluconate 6-phosphate + ADP + H+ in the cytosol. 2-dehydro-3-deoxygluconokinase (EC 2.7.1.45), encoded by WP_028118942.1.
- Butanoyl-CoA + FAD + H2O + NAD+ => Acetoacetyl-CoA + FADH2 + H+ + NADH in the cytosol. Fatty acid oxidation (Butanoyl-CoA ), no gene assigned.
- H2O + Sucrose 6-phosphate => D-Fructose + D-Glucose 6-phosphate in the cytosol. Beta-fructofuranosidase (EC 3.2.1.26), encoded by WP_084543870.1.
- ATP + D-Fructose 1-phosphate => ADP + D-Fructose 1,6-bisphosphate + H+ in the cytosol. Fructose-1-phosphate kinase (EC 2.7.1.56), encoded by WP_028119385.1.
- Galactitol 1-phosphate + NAD+ <=> H+ + NADH + D-Tagatose 6-phosphate in the cytosol. Galactitol-1-phosphate dehydrogenase (EC 1.1.1.251, 1.1.1.), no gene assigned.
- ATP + D-Tagatose 6-phosphate => ADP + H+ + D-Tagatose 1,6-biphosphate in the cytosol. Phosphofructokinase (EC 2.7.1.56), encoded by WP_028119085.1 or WP_051444743.1.
- D-Tagatose 1,6-biphosphate <=> Dihydroxyacetone phosphate + Glyceraldehyde 3-phosphate in the cytosol. Tagatose-bisphosphate aldolase (EC 4.1.2.40), encoded by WP_028118507.1 and WP_035419867.1.
- Dihydroxyacetone phosphate + H2O => Dihydroxyacetone + Phosphate in the cytosol. Alkaline phosphatase (EC 3.1.3.2), encoded by WP_028118704.1.
- Glycerol 3-phosphate + NADP+ <=> Dihydroxyacetone phosphate + H+ + NADPH in the cytosol. Glycerol-3-phosphate dehydrogenase (NADP) (EC 1.1.1.94), encoded by WP_028118741.1.
- ATP + D-Gluconate => 6-Phospho-D-gluconate + ADP + H+ in the cytosol. Gluconokinase (EC 2.7.1.12), encoded by WP_028119075.1.
- (3S)-3-Hydroxyadipyl-CoA + NAD+ <=> H+ + NADH + 3-Oxoadipyl-CoA in the cytosol. 3-hydroxyadipyl-CoA dehydrogenase (NAD+) (EC 1.1.1.35), no gene assigned.
- Hydroxypyruvate <=> 2-Hydroxy-3-oxopropanoate in the cytosol. Hydroxypyruvate isomerase (EC 5.3.1.22), no gene assigned.
- H+ + Hydroxypyruvate + NADH => (R)-Glycerate + NAD+ in the cytosol. Hydroxypyruvate reductase (NADH) (EC 1.1.1.81), encoded by WP_028118131.1 or WP_028119541.1.
- D-Mannose 1-phosphate <=> D-Mannose 6-phosphate in the cytosol. Phosphomannomutase (EC 5.4.2.8), encoded by WP_028118743.1.
- H2O + D-Mannose 6-phosphate => D-Mannose + Phosphate in the cytosol. Mannose 6-phosphate phosphatase, encoded by WP_028118559.1 or WP_028118643.1.
- ATP + D-Mannose => ADP + H+ + D-Mannose 6-phosphate in the cytosol. Hexokinase (D-mannose:ATP) (EC 2.7.1.7), no gene assigned.
- Alpha-D-Ribose 1-phosphate <=> Alpha-D-Ribose 5-phosphate in the cytosol. Phosphopentomutase (EC 5.4.2, 5.4.2.2, 5.4.2.7), encoded by WP_028119089.1.
- H2O + Alpha-D-Ribose 5-phosphate => Phosphate + D-Ribose in the cytosol. Ribose 5-phosphate phosphatase, encoded by WP_028118559.1.
- ATP + D-Ribose => ADP + H+ + Alpha-D-Ribose 5-phosphate in the cytosol. Ribokinase (EC 2.7.1.15), no gene assigned.
- 2-Deoxy-D-ribose 1-phosphate <=> 2-Deoxy-D-ribose 5-phosphate in the cytosol. Phosphopentomutase 2 (deoxyribose) (EC 5.4.2.7), encoded by WP_028119089.1.
- 2-Deoxy-D-ribose 5-phosphate => Acetaldehyde + Glyceraldehyde 3-phosphate in the cytosol. Deoxyribose-phosphate aldolase (EC 4.1.2.4), encoded by WP_028118164.1 or WP_051444744.1.
- H2O + Sucrose => D-Fructose + D-Glucose in the cytosol. Sucrose hydrolyzing enzyme (EC 3.2.1.48), encoded by WP_084543870.1.
- H2O + Alpha,alpha'-Trehalose 6-phosphate => D-Glucose 6-phosphate + D-Glucose in the cytosol. Trehalose-6-phosphate hydrolase (EC 3.2.1.93), encoded by WP_028119644.1.
- UDPglucose <=> UDPgalactose in the cytosol. UDPglucose 4-epimerase (EC 5.1.3.2), encoded by WP_028118125.1 or WP_028119248.1.
- D-Xylose <=> D-Xylulose in the cytosol. Xylose isomerase (EC 5.3.1.5), no gene assigned.
- ATP + D-Xylulose => ADP + H+ + D-Xylulose 5-phosphate in the cytosol. Xylulokinase (EC 2.7.1.17), encoded by WP_028119075.1.
- ATP + CoA + Propionate (n-C3:0) => ADP + Phosphate + Propanoyl-CoA in the cytosol. Acetate-CoA ligase (ADP-forming) (EC 6.2.1.13), no gene assigned.
- Phosphate + Propanoyl-CoA => CoA + Propanoyl phosphate in the cytosol. Phosphate acetyltransferase (EC 2.3.1.8), encoded by WP_028118350.1.
- ADP + Propanoyl phosphate <=> ATP + Propionate (n-C3:0) in the cytosol. Propionate kinase (EC 2.7.2.15), encoded by WP_028119365.1.
- Glycerol 3-phosphate + H2O => Glycerol + Phosphate in the cytosol. Glycerol-3-phosphatase (EC 3.1.3.21), encoded by WP_028118559.1.
- Glycerol + NAD+ => Dihydroxyacetone + H+ + NADH in the cytosol. Glycerol dehydrogenase (EC 1.1.1.6), encoded by WP_035420635.1.
- ATP + Glycerol => ADP + Glycerol 3-phosphate + H+ in the cytosol. Glycerol kinase (EC 2.7.1.30), encoded by WP_028119075.1.